Lipoprotein biosynthesis (N-acyl transfer) in Variibacter gotjawalensis

Class: Protein modification. Proteins placed by automatic annotation (unreviewed entries).

Member: apolipoprotein N-acyltransferase (EC 2.3.1.269). Genes: lnt (GJW-30_1_00553, A0A0S3PQ21)
  N-terminal S-1,2-diacyl-sn-glyceryl-L-cysteinyl-[lipoprotein] + a glycerophospholipid = N-acyl-S-1,2-diacyl-sn-glyceryl-L-cysteinyl-[lipoprotein] + a 2-acyl-sn-glycero-3-phospholipid + H(+) [RHEA:48228]
